CDP-diacylglycerol biosynthesis in Streptomyces cacaoi

Class: Phospholipid metabolism. Proteins placed by automatic annotation (unreviewed entries).

Sub-pathway: CDP-diacylglycerol from sn-glycerol 3-phosphate
Step 3 of 3: phosphatidate cytidylyltransferase (EC 2.7.7.41). Genes: SCA03_41960 (A0A4Y3R1Q2)
  a 1,2-diacyl-sn-glycero-3-phosphate + CTP + H(+) = a CDP-1,2-diacyl-sn-glycerol + diphosphate [RHEA:16229]
